Peptidoglycan biosynthesis - Leucobacter aridicollis
KEGG pathway lari00550
Organism: Leucobacter aridicollis (Prokaryotes > Bacteria > Actinomycetota > Leucobacter)
Genes are placed on KEGG's reference pathway by orthology. The organism may not use every step.
Class: Metabolism > Glycan biosynthesis and metabolism

Peptidoglycan is a macromolecule made of long aminosugar strands cross-linked by short peptides. It forms the cell wall in bacteria surrounding the cytoplasmic membrane. The glycan strands are typically comprised of repeating N-acetylglucosamine (GlcNAc) and N-acetylmuramic acid (MurNAc) disaccharides. Each MurNAc is linked to a peptide of three to five amino acid residues. Disaccharide subunits are first assembled on the cytoplasmic side of the bacterial membrane on a polyisoprenoid anchor (lipid I and II). Polymerization of disaccharide subunits by transglycosylases and cross-linking of glycan strands by transpeptidases occur on the other side of the membrane. Bacterial cell wall biosynthesis inhibitors form a major class of antibiotics.

Reactions
* UDP-N-acetyl-alpha-D-glucosamine => UDP-N-acetyl-3-(1-carboxyvinyl)-D-glucosamine. Phosphoenolpyruvate + UDP-N-acetyl-alpha-D-glucosamine <=> UDP-N-acetyl-3-(1-carboxyvinyl)-D-glucosamine + Orthophosphate (R00660, EC 2.5.1.7). Catalysed by UDP-N-acetylglucosamine 1-carboxyvinyltransferase: murA (KI794_09140).
* UDP-N-acetyl-3-(1-carboxyvinyl)-D-glucosamine => UDP-N-acetylmuramate. UDP-N-acetylmuramate + NAD+ <=> UDP-N-acetyl-3-(1-carboxyvinyl)-D-glucosamine + NADH + H+ (R03191, EC 1.3.1.98). Catalysed by UDP-N-acetylmuramate dehydrogenase: KI794_01365.
* UDP-N-acetylmuramate => UDP-N-acetylmuramoyl-L-alanine. ATP + UDP-N-acetylmuramate + L-Alanine <=> ADP + Orthophosphate + UDP-N-acetylmuramoyl-L-alanine (R03193, EC 6.3.2.8). Catalysed by UDP-N-acetylmuramate--alanine ligase: murC (KI794_06845).
* UDP-N-acetylmuramoyl-L-alanine => UDP-N-acetylmuramoyl-L-alanyl-D-glutamate. ATP + UDP-N-acetylmuramoyl-L-alanine + D-Glutamate <=> ADP + Orthophosphate + UDP-N-acetylmuramoyl-L-alanyl-D-glutamate (R02783, EC 6.3.2.9). Catalysed by UDP-N-acetylmuramoylalanine--D-glutamate ligase: KI794_06825.
* UDP-N-acetylmuramoyl-L-alanyl-gamma-D-glutamyl-L-lysine + D-Alanyl-D-alanine => UDPMurNAc(oyl-L-Ala-D-gamma-Glu-L-Lys-D-Ala-D-Ala). ATP + UDP-N-acetylmuramoyl-L-alanyl-gamma-D-glutamyl-L-lysine + D-Alanyl-D-alanine <=> ADP + Orthophosphate + UDPMurNAc(oyl-L-Ala-D-gamma-Glu-L-Lys-D-Ala-D-Ala) (R04573, EC 6.3.2.10). Catalysed by UDP-N-acetylmuramoyl-tripeptide--D-alanyl-D-alanine ligase: KI794_06815.
* UDPMurNAc(oyl-L-Ala-D-gamma-Glu-L-Lys-D-Ala-D-Ala) + di-trans,poly-cis-Undecaprenyl phosphate => MurAc(oyl-L-Ala-D-gamma-Glu-L-Lys-D-Ala-D-Ala)-diphospho-undecaprenol. UDPMurNAc(oyl-L-Ala-D-gamma-Glu-L-Lys-D-Ala-D-Ala) + di-trans,poly-cis-Undecaprenyl phosphate <=> UMP + MurAc(oyl-L-Ala-D-gamma-Glu-L-Lys-D-Ala-D-Ala)-diphospho-undecaprenol (R05629, EC 2.7.8.13). Catalysed by phospho-N-acetylmuramoyl-pentapeptide-transferase: mraY (KI794_06820).
* MurAc(oyl-L-Ala-D-gamma-Glu-L-Lys-D-Ala-D-Ala)-diphospho-undecaprenol => Undecaprenyl-diphospho-N-acetylmuramoyl-(N-acetylglucosamine)-L-alanyl-gamma-D-glutamyl-L-lysyl-D-alanyl-D-alanine. MurAc(oyl-L-Ala-D-gamma-Glu-L-Lys-D-Ala-D-Ala)-diphospho-undecaprenol + UDP-N-acetyl-alpha-D-glucosamine <=> Undecaprenyl-diphospho-N-acetylmuramoyl-(N-acetylglucosamine)-L-alanyl-gamma-D-glutamyl-L-lysyl-D-alanyl-D-alanine + UDP (R05662, EC 2.4.1.227). Catalysed by UDP-N-acetylglucosamine--N-acetylmuramyl-(pentapeptide) pyrophosphoryl-undecaprenol N-acetylglucosamine transferase: KI794_06835.
* Undecaprenyl-diphospho-N-acetylmuramoyl-(N-acetylglucosamine)-L-alanyl-gamma-D-glutamyl-L-lysyl-D-alanyl-D-alanine => Undecaprenyl-diphospho-N-acetylmuramoyl-(N-acetylglucosamine)-L-alanyl-D-isoglutaminyl-L-lysyl-D-alanyl-D-alanine. ATP + Undecaprenyl-diphospho-N-acetylmuramoyl-(N-acetylglucosamine)-L-alanyl-gamma-D-glutamyl-L-lysyl-D-alanyl-D-alanine + Ammonia <=> ADP + Orthophosphate + Undecaprenyl-diphospho-N-acetylmuramoyl-(N-acetylglucosamine)-L-alanyl-D-isoglutaminyl-L-lysyl-D-alanyl-D-alanine (R05030, EC 6.3.5.13). Catalysed by lipid II isoglutaminyl synthase (glutamine-hydrolysing): KI794_08770; lipid II isoglutaminyl synthase (glutamine-hydrolysing): KI794_08775.
* UDP-N-acetylmuramoyl-L-alanyl-D-glutamate => UDP-N-acetylmuramoyl-L-alanyl-gamma-D-glutamyl-meso-2,6-diaminopimelate. ATP + UDP-N-acetylmuramoyl-L-alanyl-D-glutamate + meso-2,6-Diaminoheptanedioate <=> ADP + Orthophosphate + UDP-N-acetylmuramoyl-L-alanyl-gamma-D-glutamyl-meso-2,6-diaminopimelate (R02788, EC 6.3.2.13). Catalysed by UDP-N-acetylmuramoyl-L-alanyl-D-glutamate--2,6-diaminopimelate ligase: KI794_06810.
* UDP-N-acetylmuramoyl-L-alanyl-gamma-D-glutamyl-meso-2,6-diaminopimelate + D-Alanyl-D-alanine => UDP-N-acetylmuramoyl-L-alanyl-D-glutamyl-6-carboxy-L-lysyl-D-alanyl-D-alanine. ATP + UDP-N-acetylmuramoyl-L-alanyl-gamma-D-glutamyl-meso-2,6-diaminopimelate + D-Alanyl-D-alanine <=> ADP + Orthophosphate + UDP-N-acetylmuramoyl-L-alanyl-D-glutamyl-6-carboxy-L-lysyl-D-alanyl-D-alanine (R04617, EC 6.3.2.10). Catalysed by UDP-N-acetylmuramoyl-tripeptide--D-alanyl-D-alanine ligase: KI794_06815.
* UDP-N-acetylmuramoyl-L-alanyl-D-glutamyl-6-carboxy-L-lysyl-D-alanyl-D-alanine + di-trans,poly-cis-Undecaprenyl phosphate => Undecaprenyl-diphospho-N-acetylmuramoyl-L-alanyl-D-glutamyl-meso-2,6-diaminopimeloyl-D-alanyl-D-alanine. UDP-N-acetylmuramoyl-L-alanyl-D-glutamyl-6-carboxy-L-lysyl-D-alanyl-D-alanine + di-trans,poly-cis-Undecaprenyl phosphate <=> UMP + Undecaprenyl-diphospho-N-acetylmuramoyl-L-alanyl-D-glutamyl-meso-2,6-diaminopimeloyl-D-alanyl-D-alanine (R05630, EC 2.7.8.13). Catalysed by phospho-N-acetylmuramoyl-pentapeptide-transferase: mraY.
* Undecaprenyl-diphospho-N-acetylmuramoyl-L-alanyl-D-glutamyl-meso-2,6-diaminopimeloyl-D-alanyl-D-alanine => Undecaprenyl-diphospho-N-acetylmuramoyl-(N-acetylglucosamine)-L-alanyl-D-glutamyl-meso-2,6-diaminopimeloyl-D-alanyl-D-alanine. Undecaprenyl-diphospho-N-acetylmuramoyl-L-alanyl-D-glutamyl-meso-2,6-diaminopimeloyl-D-alanyl-D-alanine + UDP-N-acetyl-alpha-D-glucosamine <=> Undecaprenyl-diphospho-N-acetylmuramoyl-(N-acetylglucosamine)-L-alanyl-D-glutamyl-meso-2,6-diaminopimeloyl-D-alanyl-D-alanine + UDP (R05032, EC 2.4.1.227). Catalysed by UDP-N-acetylglucosamine--N-acetylmuramyl-(pentapeptide) pyrophosphoryl-undecaprenol N-acetylglucosamine transferase: KI794_06835.
* UDP-N-acetyl-3-(1-carboxyvinyl)-D-glucosamine => UDP-N-acetylmuramate. UDP-N-acetylmuramate + NADP+ <=> UDP-N-acetyl-3-(1-carboxyvinyl)-D-glucosamine + NADPH + H+ (R03192, EC 1.3.1.98). Catalysed by UDP-N-acetylmuramate dehydrogenase: KI794_01365.
* D-Alanine <=> D-Alanyl-D-alanine. ATP + 2 D-Alanine <=> ADP + Orthophosphate + D-Alanyl-D-alanine (R01150, EC 6.3.2.4). Catalysed by D-alanine-D-alanine ligase: KI794_04015, KI794_09125.
* trans,trans-Farnesyl diphosphate => di-trans,poly-cis-Undecaprenyl diphosphate. trans,trans-Farnesyl diphosphate + 8 Isopentenyl diphosphate <=> di-trans,poly-cis-Undecaprenyl diphosphate + 8 Diphosphate (R06447, EC 2.5.1.31). Catalysed by undecaprenyl diphosphate synthase: KI794_07940.
* di-trans,poly-cis-Undecaprenyl diphosphate => di-trans,poly-cis-Undecaprenyl phosphate. di-trans,poly-cis-Undecaprenyl diphosphate + H2O <=> di-trans,poly-cis-Undecaprenyl phosphate + Orthophosphate (R05627, EC 3.6.1.27). Catalysed by undecaprenyl-diphosphatase: KI794_07430.

Other genes on the map
* KI794_00170: FtsW/RodA/SpoVE family cell cycle protein [K03588; EC 2.4.99.28]
* KI794_03555: FtsW/RodA/SpoVE family cell cycle protein [K03588; EC 2.4.99.28]
* KI794_06830: cell division protein FtsW [K03588; EC 2.4.99.28]
* KI794_00165: penicillin-binding protein [K05364]
* KI794_04005: M15 family metallopeptidase [K07260; EC 3.4.17.14]
